# Biosynthesis of various plant secondary metabolites - Sphingomonas sabuli
KEGG pathway ssau00999
Organism: Sphingomonas sabuli (Prokaryotes > Bacteria > Alphaproteobacteria > Sphingomonas)
Projected from a reference pathway through KEGG orthologs, so not all of it need apply to this organism.
Only part of this genome's gene assignments is listed here.
Class: Metabolism > Biosynthesis of other secondary metabolites

## Reactions
  cis-beta-D-Glucosyl-2-hydroxycinnamate => cis-2-Hydroxycinnamate. cis-beta-D-Glucosyl-2-hydroxycinnamate + H2O <=> cis-2-Hydroxycinnamate + D-Glucose (R04998, EC 3.2.1.21). Catalysed by beta-glucosidase: H8M03_07345.
